Starch and sucrose metabolism in Sphingomonas paucimobilis HER1398
Subsystem of AGORA2 Sphingomonas paucimobilis HER1398, a genome-scale metabolic model of Sphingomonas paucimobilis HER1398, version 2.01. It holds 7 reactions and 3 genes.

reaction | equation | compartment | EC | gene rule | PMID
Alpha-Amylase, Extracellular (Strch1 -> Strch2), periplasmatic | 8 Water + starch, structure 1 (1,6-{7[1,4-Glc], 4[1,4-Glc]}) → 8 D-glucose + starch, structure 2 (1,6-{2[1,4-Glc], [1,4-Glc]}) | periplasm | - | - | -
Oligo-1, 6-Glucosidase (Strch2 ->Strch3), Extracellular, periplasmatic | Water + starch, structure 2 (1,6-{2[1,4-Glc], [1,4-Glc]}) → D-glucose + Maltose | periplasm | - | - | -
3 phospho D glyceroyl phosphate alpha D glucose 1 phosphate 6 phosphotransferase | 3-Phospho-D-glyceroyl phosphate + D-Glucose 1-phosphate ⇌ 3-Phospho-D-glycerate + Alpha-D-Glucose 1,6-bisphosphate | cytosol | - | g.210585.CDS.3893 or g.210585.CDS.2876 | -
Alpha-Glucosidase | Water + Maltose → 2 D-glucose | cytosol | 3.2.1.20 | - | -
alpha,alpha-trehalose-phosphate synthase (UDP-forming) | D-Glucose 6-phosphate + UDPglucose → proton + alpha,alpha-Trehalose 6-phosphate + UDP | cytosol | 2.4.1.15 | g.210585.CDS.4202 | -
trehalose-phosphatase | Water + alpha,alpha-Trehalose 6-phosphate → hydrogenphosphate + Trehalose | cytosol | 3.1.3.12 | g.210585.CDS.4202 | -
Alpha, Alpha-Trehalase | Water + Trehalose → 2 D-glucose | cytosol | 3.2.1.28 | - | -